Organism: Kovacikia minuta CCNUW1, genome GCF_020091585.1 (Cyanobacteriota); 2 of 4 orthologous groups of one pathway present.

- SerA, Phosphoglycerate dehydrogenase (COG0111; EC 1.1.1.95): K9N68_RS29520 (WP_224341750.1, 526 aa)
- GlyA, Glycine/serine hydroxymethyltransferase (COG0112; EC 2.1.2.1): K9N68_RS27860 (WP_224345704.1, 427 aa)
Not found in this genome: SerC (COG1932), SerB (COG0560)

Pathway or system: Serine biosynthesis.
